Styrene degradation - Homoserinibacter sp. YIM 151385
KEGG pathway hom00643
Organism: Homoserinibacter sp. YIM 151385 (Prokaryotes > Bacteria > Actinomycetota > Homoserinibacter)
Projected from a reference pathway through KEGG orthologs, so not all of it need apply to this organism.
Only part of this genome's gene assignments is listed here.
Class: Metabolism > Xenobiotics biodegradation and metabolism

[Reactions]
* 3-Vinylcatechol => 2-Hydroxy-6-oxoocta-2,4,7-trienoate. 3-Vinylcatechol + Oxygen <=> 2-Hydroxy-6-oxoocta-2,4,7-trienoate (R05404, EC 1.13.11.2). Catalysed by catechol 2,3-dioxygenase: OF852_10695.
